Carbohydrate-active enzymes of one genome, by CAZy family (locus or protein name [GenBank protein]).
Glycoside Hydrolases (GH) in 1 proteins

GH24 (1): PRSM4_023 [ADO98408.1]

This is Prochlorococcus phage P-RSM4 9303-10a.